Organism: Marinomonas spartinae. Proteins placed by automatic annotation (unreviewed entries).

Sub-pathway: UDP from UMP (UMPK route)
Step 1 of 1: UMP kinase (EC 2.7.4.22). Genes: pyrH (MSP8886_01253, A0A1A8TAR6)
  UMP + ATP = UDP + ADP [RHEA:24400]

Sub-pathway: CTP from UDP
Step 2 of 2: CTP synthase (glutamine hydrolyzing) (EC 6.3.4.2). Genes: pyrG (MSP8886_01278, A0A1A8TAW5)
  UTP + L-glutamine + ATP + H2O = CTP + L-glutamate + ADP + phosphate + 2 H(+) [RHEA:26426]
  UTP + NH4(+) + ATP = CTP + ADP + phosphate + 2 H(+) [RHEA:16597]
  L-glutamine + H2O = L-glutamate + NH4(+) [RHEA:15889]

Pathway: CTP biosynthesis via de novo pathway (pyrimidine metabolism) in Marinomonas spartinae.
